Sphingolipid metabolism in Cryptococcus gattii WM276

Class: Lipid metabolism. Proteins placed by automatic annotation (unreviewed entries).

Other members. Genes: CGB_A2520C (E6QZG6), CGB_L2710C (E6RE76)
